AGORA2 Acaryochloris marina MBIC11017: Tyrosine metabolism
Organism: Acaryochloris marina MBIC11017
4 reactions and 7 genes.

1. Arogenate dehydrogenase (NAD+) (L_AROND), EC 1.3.1.43
   L-Arogenate + NAD+ <-> CO2 + NADH + L-tyrosine  (cytosol)
   Genes: Acaryochloris_marina_MBIC11017__.RAST.CDS.2939

2. Arogenate dehydrogenase (NADP+) (L_ARONR), EC 1.3.1.78
   L-Arogenate + NADP+ <-> CO2 + NADPH + L-tyrosine  (cytosol)
   Genes: Acaryochloris_marina_MBIC11017__.RAST.CDS.2939

3. Tyrosine Transaminase (TYRTA), EC 2.6.1.1, 2.6.1.5, 2.6.1.57, 2.6.1.9
   2-Oxoglutarate + L-tyrosine <-> 3-(4-hydroxyphenyl)pyruvate + L-glutamate  (cytosol)
   Genes: (Acaryochloris_marina_MBIC11017__.RAST.CDS.3578 or Acaryochloris_marina_MBIC11017__.RAST.CDS.3999 or Acaryochloris_marina_MBIC11017__.RAST.CDS.154 or Acaryochloris_marina_MBIC11017__.RAST.CDS.2617) or (Acaryochloris_marina_MBIC11017__.RAST.CDS.5739 and unknown gene)

4. 4-Hydroxyphenylpyruvate:Oxygen Oxidoreductase (34HPPOR), EC 1.13.11.27
   3-(4-hydroxyphenyl)pyruvate + O2 -> CO2 + homogentisate  (cytosol)
   Genes: Acaryochloris_marina_MBIC11017__.RAST.CDS.4559